# Glutathione metabolism - Borrelia turicatae
KEGG pathway btu00480
Organism: Borrelia turicatae (Prokaryotes > Bacteria > Spirochaetota > Borrelia)
Derived from the reference map by orthology, which does not show that the pathway is active here.
Class: Metabolism > Metabolism of other amino acids

Reactions:
- Cys-Gly => Glycine + L-Cysteine. Cys-Gly + H2O <=> L-Cysteine + Glycine (R00899, EC 3.4.13.-). Catalysed by dipeptidase D: BT0608.
- R-S-Cysteinylglycine => S-Substituted L-cysteine + Glycine. R-S-Cysteinylglycine + H2O <=> S-Substituted L-cysteine + Glycine (R04951, EC 3.4.13.-). Catalysed by dipeptidase D: BT0608.
- NADP+ => NADPH. 6-Phospho-D-gluconate + NADP+ <=> D-Ribulose 5-phosphate + CO2 + NADPH + H+ (R01528, EC 1.1.1.44). Catalysed by 6-phosphogluconate dehydrogenase: BT0561.
- NADP+ => NADPH. beta-D-Glucose 6-phosphate + NADP+ <=> D-Glucono-1,5-lactone 6-phosphate + NADPH + H+ (R02736, EC 1.1.1.363, 1.1.1.49). Catalysed by glucose-6-phosphate 1-dehydrogenase: BT0636.
